Organism: Anoxybacillus pushchinoensis. Proteins placed by automatic annotation (unreviewed entries).

Sub-pathway: FMN from riboflavin (ATP route)
Step 1 of 1: riboflavin kinase (EC 2.7.1.26); FAD synthase (EC 2.7.7.2). Genes: SAMN05216169_100125 (A0A1I0SEN0)
  riboflavin + ATP = FMN + ADP + H(+) [RHEA:14357]
  FMN + ATP + H(+) = FAD + diphosphate [RHEA:17237]

Pathway: FMN biosynthesis (cofactor biosynthesis) in Anoxybacillus pushchinoensis.
